# RNA processing > pre-mRNA splicing > U2-type-intron-specific major spliceosome > U1 small nuclear ribonucleoprotein particle (snRNP) > accessory protein activities > pre-mRNA splicing factor (RBM25)

Organism: Cenchrus purpureus
Source: MapMan bin assignment (PLAZA 5.0)

Genes assigned to this bin (1):
- GWHGAORA002246

Identifier: 16.2.1.1.5.1
Parent bin: RNA processing > pre-mRNA splicing > U2-type-intron-specific major spliceosome > U1 small nuclear ribonucleoprotein particle (snRNP) > accessory protein activities
